# Phosphonate and phosphinate metabolism - Dendroctonus ponderosae (mountain pine beetle)
KEGG pathway dpa00440
Organism: Dendroctonus ponderosae (mountain pine beetle) (Eukaryotes > Animals > Insects > Coleoptera)
The steps and any description are KEGG's general ones. This genome's genes are matched to them by orthology.
Class: Metabolism > Metabolism of other amino acids

## Reactions
* 2-Aminoethylphosphonate => CMP-2-aminoethylphosphonate. CTP + 2-Aminoethylphosphonate <=> Diphosphate + CMP-2-aminoethylphosphonate (R04247, EC 2.7.7.14). Catalysed by ethanolamine-phosphate cytidylyltransferase: 109543305.
* CMP-2-aminoethylphosphonate => Diacylglyceryl-2-aminoethylphosphonate. CMP-2-aminoethylphosphonate + 1,2-Diacyl-sn-glycerol <=> CMP + Diacylglyceryl-2-aminoethylphosphonate (R04920, EC 2.7.8.1). Catalysed by ethanolaminephosphotransferase: 109544328; choline/ethanolamine phosphotransferase: bbc (109535370).
* N-Trimethyl-2-aminoethylphosphonate => CMP-N-trimethyl-2-aminoethylphosphonate. CTP + N-Trimethyl-2-aminoethylphosphonate <=> Diphosphate + CMP-N-trimethyl-2-aminoethylphosphonate (R02590, EC 2.7.7.15). Catalysed by choline-phosphate cytidylyltransferase: 109542398.
* CMP-N-trimethyl-2-aminoethylphosphonate => Diacylglyceryl-N-trimethyl-2-aminoethylphosphonate. CMP-N-trimethyl-2-aminoethylphosphonate + 1,2-Diacyl-sn-glycerol <=> CMP + Diacylglyceryl-N-trimethyl-2-aminoethylphosphonate (R04922, EC 2.7.8.2). Catalysed by choline/ethanolamine phosphotransferase: bbc.
